# RNA processing > organelle machinery > RNA modification > C-to-U RNA editing > PPR-type RNA editing factor activities > RNA editing factor (MEF8-group)

Organism: Quercus lobata
Source: MapMan bin assignment (PLAZA 5.0)

Genes assigned to this bin (3):
- LOC115974991 (pentatricopeptide repeat-containing protein At4g32450, mitochondrial-like)
- LOC115963688 (pentatricopeptide repeat-containing protein At4g32450, mitochondrial-like)
- LOC115950619 (pentatricopeptide repeat-containing protein At4g32450, mitochondrial-like)

Identifier: 16.11.3.3.4.6
Parent bin: RNA processing > organelle machinery > RNA modification > C-to-U RNA editing > PPR-type RNA editing factor activities
